Organism: Zostera marina
Source: MapMan bin assignment (PLAZA 5.0)

Component CAP-D2B (1):
Zosma03g18550

Component CAP-G2 (1):
Zosma06g07900

Component CAP-H2 (1):
Zosma05g29300

MapMan bin: Cell cycle organisation > mitosis and meiosis > chromatin condensation > condensin II complex
Identifier: 13.3.1.3
Parent bin: Cell cycle organisation > mitosis and meiosis > chromatin condensation
Child terms with annotated genes: Cell cycle organisation > mitosis and meiosis > chromatin condensation > condensin II complex > component CAP-D2B (1); Cell cycle organisation > mitosis and meiosis > chromatin condensation > condensin II complex > component CAP-G2 (1); Cell cycle organisation > mitosis and meiosis > chromatin condensation > condensin II complex > component CAP-H2 (1)
